Organism: Oryza sativa Japonica Group
Source: MapMan bin assignment (MapMan store resource 541)

Genes assigned to this bin (1):
- LOC4343746 (NADH dehydrogenase [ubiquinone] iron-sulfur protein 4, mitochondrial)

MapMan bin: Cellular respiration > oxidative phosphorylation > NADH dehydrogenase complex > non-core modules > component NDUFS4/18kDa
Identifier: 2.4.1.4.3
Parent bin: Cellular respiration > oxidative phosphorylation > NADH dehydrogenase complex > non-core modules
